EMBL GEMs Acetobacterium dehalogenans DSM 11527: Lipids
Organism: Acetobacterium dehalogenans DSM 11527
5 reactions and 1 gene.
The model file names no subsystems; reactions are grouped by the subsystem or pathway that their identifiers have in BiGG, VMH, KEGG or MetaCyc, so a group may be only a fragment of its pathway.

- Acetyl-CoA + Decanoyl CoA ⇌ 3-Oxododecanoyl-CoA + CoA in the cytosol. Acetyl CoA C acyltransferase  decanoyl CoA (EC 2.3.1.16), encoded by WP_026394036.1.
- Acetyl-CoA + Dodecanoyl CoA n C120CoA ⇌ 3-Oxotetradecanoyl-CoA + CoA in the cytosol. Acetyl CoA C acyltransferase  dodecanoyl CoA, encoded by WP_026394036.1.
- O2 + 2 2-Methylbutanoyl-CoA → 2 H2O + 2 Trans-2-Methylbut-2-enoyl-CoA in the cytosol. Acyl CoA dehydrogenase  2 methylbutnoyl CoA (EC 1.3.99.2), no gene assigned.
- NAD+ + Decanoyl CoA ⇌ Trans-Dec-2-enoyl-CoA + H+ + NADH in the cytosol. Acyl CoA dehydrogenase  decanoyl CoA (EC 1.1.1, 1.3.99.3), no gene assigned.
- NAD+ + Dodecanoyl CoA n C120CoA ⇌ H+ + NADH + Trans Dodec 2 enoyl CoA in the cytosol. Acyl CoA dehydrogenase  dodecanoyl CoA, no gene assigned.